L-fucose degradation in Saccharicrinis fermentans DSM 9555 = JCM 21142

Class: Carbohydrate degradation. Proteins placed by automatic annotation (unreviewed entries).

Sub-pathway: L-lactaldehyde and glycerone phosphate from L-fucose
Step 1 of 3: L-fucose isomerase (EC 5.3.1.25). Genes: fucI (JCM21142_1580, W7Y1X7)
  L-fucose = L-fuculose [RHEA:17233]
